Pyridoxal 5'-phosphate salvage in Nonomuraea aridisoli

Class: Cofactor metabolism. Proteins placed by automatic annotation (unreviewed entries).

Sub-pathway: pyridoxal 5'-phosphate from pyridoxine 5'-phosphate
Step 1 of 1: pyridoxal 5'-phosphate synthase (EC 1.4.3.5). Genes: pdxH (C1J01_21270, A0A2W2DWT2)
  pyridoxine 5'-phosphate + O2 = pyridoxal 5'-phosphate + H2O2 [RHEA:15149]
  pyridoxamine 5'-phosphate + O2 + H2O = pyridoxal 5'-phosphate + H2O2 + NH4(+) [RHEA:15817]
